Homologous recombination - Cedecea davisae
KEGG pathway cdav03440
Organism: Cedecea davisae (Prokaryotes > Bacteria > Enterobacteria > Cedecea)
Genes are placed on KEGG's reference pathway by orthology. The organism may not use every step.
Only part of this genome's gene assignments is listed here.
Class: Genetic Information Processing > Replication and repair

## Genes
- pnp (ACG1VR_02265): polyribonucleotide nucleotidyltransferase [K00962; EC 2.7.7.8]
- ruvC (ACG1VR_09230): crossover junction endodeoxyribonuclease RuvC [K01159; EC 3.1.21.10]
- polA (ACG1VR_22825): DNA polymerase I [K02335; EC 2.7.7.7]
- dnaE (ACG1VR_18890): DNA polymerase III subunit alpha [K02337; EC 2.7.7.7]
- dnaN (ACG1VR_00450): DNA polymerase III subunit beta [K02338; EC 2.7.7.7]
- dnaQ (ACG1VR_18725): DNA polymerase III subunit epsilon [K02342; EC 2.7.7.7]
- dnaX (ACG1VR_05780): DNA polymerase III subunit gamma/tau [K02343; EC 2.7.7.7]
- recA (ACG1VR_04080): recombination protein RecA [K03553]
- recO (ACG1VR_04990): DNA repair protein RecO (recombination protein O) [K03584]
- recF (ACG1VR_00455): DNA replication/repair protein RecF [K03629]
- recN (ACG1VR_04550): DNA repair protein RecN (Recombination protein N) [K03631]
- recQ (ACG1VR_22020): ATP-dependent DNA helicase RecQ [K03654; EC 5.6.2.4]
- recG (ACG1VR_22750): ATP-dependent DNA helicase RecG [K03655; EC 5.6.2.4]
- priA (ACG1VR_22435): primosomal protein N' (replication factor Y) (superfamily II helicase) [K04066; EC 5.6.2.4]
- recJ (ACG1VR_03505): single-stranded-DNA-specific exonuclease [K07462; EC 3.1.-.-]
